Serine biosynthesis in Amygdalobacter indicium CHIC02 1186E3-8

Genome GCF_029101565.1 (Clostridia); 2 of 4 orthologous groups present.

- SerA, Phosphoglycerate dehydrogenase (COG0111; EC 1.1.1.95): PYS61_RS00980 (WP_315571874.1, 318 aa)
- GlyA, Glycine/serine hydroxymethyltransferase (COG0112; EC 2.1.2.1): PYS61_RS02845 (WP_315572124.1, 417 aa)
Not found in this genome: SerC (COG1932), SerB (COG0560)
